# Glycine, serine and threonine metabolism - Parageobacillus thermoglucosidasius C56-YS93
KEGG pathway gth00260
Organism: Parageobacillus thermoglucosidasius C56-YS93 (Prokaryotes > Bacteria > Bacilli > Parageobacillus)
The steps and any description are KEGG's general ones. This genome's genes are matched to them by orthology.
Class: Metabolism > Amino acid metabolism

Threonine biosynthesis, aspartate => homoserine => threonine (module M00018, complete in this genome):
1. L-Aspartate => 4-Phospho-L-aspartate. ATP + L-Aspartate <=> ADP + 4-Phospho-L-aspartate (R00480, EC 2.7.2.4). Catalysed by aspartate kinase: Geoth_0272, Geoth_0966, Geoth_2643.
2. 4-Phospho-L-aspartate => L-Aspartate 4-semialdehyde. L-Aspartate 4-semialdehyde + Orthophosphate + NADP+ <=> 4-Phospho-L-aspartate + NADPH + H+ (R02291, EC 1.2.1.11). Catalysed by aspartate-semialdehyde dehydrogenase: Geoth_2644.
3. L-Aspartate 4-semialdehyde <=> L-Homoserine. L-Homoserine + NAD+ <=> L-Aspartate 4-semialdehyde + NADH + H+ (R01773, EC 1.1.1.3). Catalysed by homoserine dehydrogenase: Geoth_0599. Alternatively: L-Homoserine + NADP+ <=> L-Aspartate 4-semialdehyde + NADPH + H+ (R01775, EC 1.1.1.3). Catalysed by homoserine dehydrogenase: Geoth_0599.
4. L-Homoserine => O-Phospho-L-homoserine. ATP + L-Homoserine <=> ADP + O-Phospho-L-homoserine (R01771, EC 2.7.1.39). Catalysed by homoserine kinase: Geoth_0601.
5. O-Phospho-L-homoserine => L-Threonine. O-Phospho-L-homoserine + H2O <=> L-Threonine + Orthophosphate (R01466, EC 4.2.3.1). Catalysed by threonine synthase: Geoth_0216, Geoth_0600.

Glycine cleavage system (module M00621, complete in this genome):
1. Glycine + Lipoylprotein <=> [Protein]-S8-aminomethyldihydrolipoyllysine + CO2 (R03425, EC 1.4.4.2). Catalysed by glycine cleavage system P protein (glycine dehydrogenase) subunit 1: Geoth_1253; glycine cleavage system P protein (glycine dehydrogenase) subunit 2: Geoth_1254.
2. [Protein]-S8-aminomethyldihydrolipoyllysine + Tetrahydrofolate <=> Dihydrolipoylprotein + 5,10-Methylenetetrahydrofolate + Ammonia (R04125, EC 2.1.2.10). Catalysed by glycine cleavage system T protein (aminomethyltransferase): Geoth_1252.
3. Dihydrolipoylprotein => Lipoylprotein. Dihydrolipoylprotein + NAD+ <=> Lipoylprotein + NADH + H+ (R03815, EC 1.8.1.4). Catalysed by dihydrolipoyl dehydrogenase: Geoth_1307, Geoth_1598, Geoth_2860.
4. From the substrate of step 2: Glycine + Tetrahydrofolate => Ammonia + 5,10-Methylenetetrahydrofolate. Glycine + Tetrahydrofolate + NAD+ <=> 5,10-Methylenetetrahydrofolate + Ammonia + CO2 + NADH + H+ (R01221, EC 1.4.1.27). Catalysed by glycine cleavage system P protein (glycine dehydrogenase) subunit 1: Geoth_1253; glycine cleavage system P protein (glycine dehydrogenase) subunit 2: Geoth_1254; dihydrolipoyl dehydrogenase: Geoth_1307, Geoth_1598, Geoth_2860; glycine cleavage system T protein (aminomethyltransferase): Geoth_1252; glycine cleavage system H protein: Geoth_0564.

Serine biosynthesis, glycerate-3P => serine (module M00020, partly present):
1. 3-Phospho-D-glycerate <=> 3-Phosphonooxypyruvate. 3-Phospho-D-glycerate + NAD+ <=> 3-Phosphonooxypyruvate + NADH + H+ (R01513, EC 1.1.1.95). Catalysed by D-3-phosphoglycerate dehydrogenase / 2-oxoglutarate reductase: Geoth_1415, Geoth_4011.
2. 3-Phosphonooxypyruvate <=> O-Phospho-L-serine. O-Phospho-L-serine + 2-Oxoglutarate <=> 3-Phosphonooxypyruvate + L-Glutamate (R04173, EC 2.6.1.52). Catalysed by phosphoserine aminotransferase: Geoth_3179.
3. O-Phospho-L-serine => L-Serine. Reaction R00582. No gene is listed for this step.

Further reactions:
  Glycine <=> L-Serine. 5,10-Methylenetetrahydrofolate + Glycine + H2O <=> Tetrahydrofolate + L-Serine (R00945, EC 2.1.2.1). Catalysed by glycine hydroxymethyltransferase: Geoth_3813.
  L-Serine => Pyruvate. L-Serine <=> Pyruvate + Ammonia (R00220, EC 4.3.1.17, 4.3.1.19). Catalysed by L-serine dehydratase: Geoth_0692, Geoth_0693; threonine dehydratase: Geoth_0697, Geoth_1772, Geoth_2127.
  L-Cystathionine <=> L-Cysteine. L-Cystathionine + H2O <=> L-Cysteine + Ammonia + 2-Oxobutanoate (R01001, EC 4.4.1.1). Catalysed by cystathionine gamma-lyase / homocysteine desulfhydrase: Geoth_1097.
  Betaine aldehyde => Betaine. Betaine aldehyde + NAD+ + H2O <=> Betaine + NADH + 2 H+ (R02565, EC 1.2.1.8). Catalysed by betaine-aldehyde dehydrogenase: Geoth_2295.
  Betaine aldehyde => Betaine. Betaine aldehyde + NADP+ + H2O <=> Betaine + NADPH + 2 H+ (R02566, EC 1.2.1.8). Catalysed by betaine-aldehyde dehydrogenase: Geoth_2295.
  Glycine => 5-Aminolevulinate. Succinyl-CoA + Glycine <=> 5-Aminolevulinate + CoA + CO2 (R00830, EC 2.3.1.37). Catalysed by 5-aminolevulinate synthase: Geoth_4012.
  L-Threonine => 2-Oxobutanoate. L-Threonine <=> 2-Oxobutanoate + Ammonia (R00996, EC 4.3.1.19). Catalysed by threonine dehydratase: Geoth_0697, Geoth_1772, Geoth_2127.
  L-Serine => Phosphatidylserine. CDP-diacylglycerol + L-Serine <=> CMP + Phosphatidylserine (R01800, EC 2.7.8.8). Catalysed by CDP-diacylglycerol---serine O-phosphatidyltransferase: Geoth_1147.
  L-Serine => L-Tryptophan. L-Serine + Indoleglycerol phosphate <=> L-Tryptophan + D-Glyceraldehyde 3-phosphate + H2O (R02722, EC 4.2.1.20). Catalysed by tryptophan synthase alpha chain: Geoth_1471; tryptophan synthase beta chain: Geoth_1470.
  D-Glycerate => 2-Phospho-D-glycerate. D-Glycerate + ATP <=> 2-Phospho-D-glycerate + ADP (R08572, EC 2.7.1.165). Catalysed by glycerate 2-kinase: Geoth_3403, Geoth_3907, Geoth_3913.
  2-Phospho-D-glycerate <=> 3-Phospho-D-glycerate (R01518, EC 5.4.2.12). Catalysed by 2,3-bisphosphoglycerate-independent phosphoglycerate mutase: Geoth_0445.

Modules complete in this genome:
  Threonine biosynthesis, aspartate => homoserine => threonine (M00018)
  Glycine cleavage system (M00621)
